A KEGG organism pathway
Organism: Serratia ficaria (Prokaryotes > Bacteria > Enterobacteria > Serratia)
Projected from a reference pathway through KEGG orthologs, so not all of it need apply to this organism.

[Reactions]
Daidzin => Daidzein. Daidzin + H2O <=> Daidzein + beta-D-Glucose (R13051, EC 3.2.1.21). Catalysed by beta-glucosidase: bglX (SAMEA4384070_1433).
Genistin => Genistein. Genistin + H2O <=> Genistein + beta-D-Glucose (R13052, EC 3.2.1.21). Catalysed by beta-glucosidase: bglX.
Isoquercitrin => Quercetin. Isoquercitrin + H2O <=> Quercetin + beta-D-Glucose (R13065, EC 3.2.1.21). Catalysed by beta-glucosidase: bglX.
Naringenin 7-O-beta-D-glucoside => Naringenin. Naringenin 7-O-beta-D-glucoside + H2O <=> Naringenin + beta-D-Glucose (R13081, EC 3.2.1.21). Catalysed by beta-glucosidase: bglX.

Name of this pathway: Degradation of flavonoids - Serratia ficaria
KEGG pathway sfj00946
Class: Metabolism > Biosynthesis of other secondary metabolites
